Pyridoxine 5'-phosphate biosynthesis in Pedobacter ginsengisoli

Class: Cofactor biosynthesis. Proteins placed by automatic annotation (unreviewed entries).

Sub-pathway: pyridoxine 5'-phosphate from D-erythrose 4-phosphate
Step 3 of 5: phosphoserine transaminase (EC 2.6.1.52). Genes: serC (CPT03_00320, A0A2D1U090), serC (CPT03_13670, A0A2D1U761)
  O-phospho-L-serine + 2-oxoglutarate = 3-phosphooxypyruvate + L-glutamate [RHEA:14329]
  4-(phosphooxy)-L-threonine + 2-oxoglutarate = (R)-3-hydroxy-2-oxo-4-phosphooxybutanoate + L-glutamate [RHEA:16573]
Step 3 of 5: phosphoserine transaminase (EC 2.6.1.52). Genes: serC (CPT03_09615, A0A2D1U526)
  4-(phosphooxy)-L-threonine + 2-oxoglutarate = (R)-3-hydroxy-2-oxo-4-phosphooxybutanoate + L-glutamate [RHEA:16573]
  O-phospho-L-serine + 2-oxoglutarate = 3-phosphooxypyruvate + L-glutamate [RHEA:14329]
Step 5 of 5: pyridoxine 5'-phosphate synthase (EC 2.6.99.2). Genes: pdxJ (CPT03_15460, A0A2D1U860)
  3-amino-2-oxopropyl phosphate + 1-deoxy-D-xylulose 5-phosphate = pyridoxine 5'-phosphate + phosphate + 2 H2O + H(+) [RHEA:15265]
